mRNA surveillance pathway - Austrofundulus limnaeus (annual killifish)
KEGG pathway alim03015
Organism: Austrofundulus limnaeus (annual killifish) (Eukaryotes > Animals > Fishes > other Teleostei)
The steps and any description are KEGG's general ones. This genome's genes are matched to them by orthology.
Class: Genetic Information Processing > Translation

## Interactions and regulation (reference wiring, genes placed by orthology)
Key: -> activation, -| inhibition, => induced expression, =| repressed expression, --- binding, -+- dissociation, ..> indirect effect, -/- lost interaction, ... state change.
ncbp1 --- ncbp2; upf1
nudt21 --- cpsf6/cpsf7
clp1 --- pcf11/106534080 [PCF11]
the complex of fip1l1a/fip1l1b + cpsf3/106534293 [CPSF3] + cpsf2 + cpsf1 + cpsf4 --- the complex of 106511150 [PFS2]/106537290 [PFS2] + wdr82/106536131 [WDR82] + ppp1cc group (ppp1cc, ppp1caa, ppp1cab, 106523722 [PPP1C], 106525693 [PPP1C], 106533232 [PPP1C], 106537195 [PPP1C]) + ssu72
nxf1a --- nxt2
sympk --- the complex of cstf1 + cstf2 + cstf3
msi2b group (msi2b, dazap1, msi1, 106536871 [MSI]) --- pabpc1b group (pabpc1b, pabpc4, pabpc1l, 106534504 [PABPC])
etf1 --- the complex of upf1 + upf2/106536363 [UPF2] + upf3b/upf3a
the complex of upf1 + upf2/106536363 [UPF2] + upf3b/upf3a --- gspt1/106529451 [ERF3]
gspt1/106529451 [ERF3] --- pabpc1b group
smg1 --- ppp2cab group (ppp2cab, ppp2r1bb, ppp2r2d, ppp2r2ab, ppp2r2aa, ppp2r2ca, ppp2r3a, ppp2r3c, ppp2r3b, ppp2r5ca, ppp2r5a, ppp2r5d, 106511248 [PPP2C], 106517765 [PPP2C], 106516650 [PPP2R2], 106521910 [PPP2R2], 106510757 [PPP2R5], 106535725 [PPP2R5], 106536655 [PPP2R5]); smg7
smg1 -> upf1 (phosphorylation, binding/association)
smg7 --- smg5; upf1
smg5 --- upf1
ppp2cab group --- smg5; smg6
smg6 --- upf1
hbs1l --- pelo

## Genes
rnmt (106527532): mRNA cap guanine-N7 methyltransferase [K00565; EC 2.1.1.56]
etf1 (106517044): eukaryotic peptide chain release factor subunit 1 [K03265]
106529451: eukaryotic peptide chain release factor GTP-binding subunit ERF3A-like isoform X1 [K03267]
gspt1 (106532288): eukaryotic peptide chain release factor GTP-binding subunit ERF3A [K03267]
ppp2r1bb (106515438): serine/threonine-protein phosphatase 2A 65 kDa regulatory subunit A beta isoform [K03456]
ppp2r2d (106513328): serine/threonine-protein phosphatase 2A 55 kDa regulatory subunit B delta isoform [K04354]
ppp2r2ab (106513562): serine/threonine-protein phosphatase 2A 55 kDa regulatory subunit B alpha isoform-like [K04354]
106516650: serine/threonine-protein phosphatase 2A 55 kDa regulatory subunit B gamma isoform [K04354]
ppp2r2aa (106520125): serine/threonine-protein phosphatase 2A 55 kDa regulatory subunit B alpha isoform isoform X1 [K04354]
106521910: serine/threonine-protein phosphatase 2A 55 kDa regulatory subunit B beta isoform isoform X1 [K04354]
ppp2r2ca (106531115): serine/threonine-protein phosphatase 2A 55 kDa regulatory subunit B gamma isoform-like [K04354]
106511248: serine/threonine-protein phosphatase 2A catalytic subunit beta isoform isoform X1 [K04382; EC 3.1.3.16]
106517765: serine/threonine-protein phosphatase 2A catalytic subunit beta isoform-like [K04382; EC 3.1.3.16]
ppp2cab (106524565): serine/threonine-protein phosphatase 2A catalytic subunit alpha isoform [K04382; EC 3.1.3.16]
sympk (106530555): symplekin [K06100]
106523722: serine/threonine-protein phosphatase PP1-beta catalytic subunit [K06269; EC 3.1.3.16]
106525693: serine/threonine-protein phosphatase PP1-beta catalytic subunit-like [K06269; EC 3.1.3.16]
ppp1cc (106529457): serine/threonine-protein phosphatase PP1-gamma catalytic subunit [K06269; EC 3.1.3.16]
ppp1caa (106529530): serine/threonine-protein phosphatase alpha-2 isoform-like [K06269; EC 3.1.3.16]
ppp1cab (106532812): serine/threonine-protein phosphatase alpha-2 isoform-like [K06269; EC 3.1.3.16]
106533232: serine/threonine-protein phosphatase alpha-2 isoform-like [K06269; EC 3.1.3.16]
106537195: serine/threonine-protein phosphatase PP1-beta catalytic subunit-like [K06269; EC 3.1.3.16]
pelo (106532811): protein pelota homolog [K06965]
smg1 (106529448): serine/threonine-protein kinase SMG1 isoform X1 [K08873; EC 2.7.11.1]
smg6 (106523503): telomerase-binding protein EST1A [K11124; EC 3.1.-.-]
smg5 (106528307): protein SMG5 [K11125]
ppp2r3a (106525540): serine/threonine-protein phosphatase 2A regulatory subunit B'' subunit alpha [K11583]
ppp2r3c (106527472): serine/threonine-protein phosphatase 2A regulatory subunit B'' subunit gamma [K11583]
ppp2r3b (106531873): serine/threonine-protein phosphatase 2A regulatory subunit B'' subunit beta-like isoform X1 [K11583]
106510757: serine/threonine-protein phosphatase 2A 56 kDa regulatory subunit epsilon isoform [K11584]
ppp2r5ca (106522147): serine/threonine-protein phosphatase 2A 56 kDa regulatory subunit gamma isoform isoform X1 [K11584]
ppp2r5a (106522641): serine/threonine-protein phosphatase 2A 56 kDa regulatory subunit alpha isoform [K11584]
ppp2r5d (106531467): serine/threonine-protein phosphatase 2A 56 kDa regulatory subunit delta isoform [K11584]
106535725: serine/threonine-protein phosphatase 2A 56 kDa regulatory subunit beta isoform-like [K11584]
106536655: serine/threonine-protein phosphatase 2A 56 kDa regulatory subunit alpha isoform-like [K11584]
acin1 (106514892): apoptotic chromatin condensation inducer in the nucleus [K12875]
106517891: apoptotic chromatin condensation inducer in the nucleus-like [K12875]
acin1b (106526430): apoptotic chromatin condensation inducer in the nucleus-like [K12875]
106535998: apoptotic chromatin condensation inducer in the nucleus-like [K12875]
rbm8a (106528314): RNA-binding protein 8A [K12876]
magoh (106529301): protein mago nashi homolog [K12877]
alyref (106516496): THO complex subunit 4 [K12881]
106526928: aly/REF export factor 2-like [K12881]
ncbp1 (106531450): nuclear cap-binding protein subunit 1 [K12882]
ncbp2 (106524101): nuclear cap-binding protein subunit 2 [K12883]
eif4a3 (106511341): eukaryotic initiation factor 4A-III [K13025; EC 5.6.2.7]
taf15 (106524381): RNA-binding protein FUS-like isoform X1 [K13098]
pnn (106521266): pinin [K13114]
pabpc1b (106518157): polyadenylate-binding protein 1 [K13126]
pabpc4 (106519348): polyadenylate-binding protein 4 [K13126]
pabpc1l (106523099): embryonic polyadenylate-binding protein B-like isoform X1 [K13126]
106534504: polyadenylate-binding protein 1-like [K13126]
srrm1 (106535200): serine/arginine repetitive matrix protein 1 isoform X1 [K13171]
rngtt (106525679): mRNA-capping enzyme [K13917; EC 2.7.7.50, 3.6.1.74]
nxf1a (106515852): nuclear RNA export factor 1 isoform X1 [K14284]
nxt2 (106512121): NTF2-related export protein 2-like [K14285]
pym1 (106522960): partner of Y14 and mago [K14294]
casc3 (106528086): protein CASC3 [K14323]
sap18 (106519166): histone deacetylase complex subunit SAP18 [K14324]
rnps1 (106518685): RNA-binding protein with serine-rich domain 1 isoform X1 [K14325]
upf1 (106532231): regulator of nonsense transcripts 1 isoform X1 [K14326; EC 5.6.2.5, 5.6.2.3]
upf2 (106532746): regulator of nonsense transcripts 2-like isoform X1 [K14327]
106536363: regulator of nonsense transcripts 2-like [K14327]
upf3b (106514599): regulator of nonsense transcripts 3B isoform X1 [K14328]
upf3a (106524828): regulator of nonsense transcripts 3A isoform X1 [K14328]
papolg (106535472): poly(A) polymerase gamma isoform X1 [K14376; EC 2.7.7.19]
pabpn1 (106529765): polyadenylate-binding protein 2 isoform X1 [K14396]
pabpn1l (106535461): embryonic polyadenylate-binding protein 2 [K14396]
nudt21 (106531980): cleavage and polyadenylation specificity factor subunit 5 [K14397]
cpsf6 (106521793): cleavage and polyadenylation specificity factor subunit 6 isoform X1 [K14398]
cpsf7 (106530739): cleavage and polyadenylation specificity factor subunit 7 [K14398]
clp1 (106534459): polyribonucleotide 5'-hydroxyl-kinase Clp1 [K14399; EC 2.7.1.78]
pcf11 (106532106): pre-mRNA cleavage complex 2 protein Pcf11 [K14400]
106534080: pre-mRNA cleavage complex 2 protein Pcf11-like isoform X1 [K14400]
cpsf1 (106531856): cleavage and polyadenylation specificity factor subunit 1 [K14401]
cpsf2 (106525669): cleavage and polyadenylation specificity factor subunit 2 [K14402]
cpsf3 (106530771): cleavage and polyadenylation specificity factor subunit 3 [K14403; EC 3.1.27.-]
106534293: cleavage and polyadenylation specificity factor subunit 3 isoform X1 [K14403; EC 3.1.27.-]
cpsf4 (106520668): cleavage and polyadenylation specificity factor subunit 4 [K14404]
fip1l1a (106524098): pre-mRNA 3'-end-processing factor FIP1 [K14405]
fip1l1b (106536997): pre-mRNA 3'-end-processing factor FIP1-like [K14405]
cstf1 (106526958): cleavage stimulation factor subunit 1 [K14406]
cstf2 (106514904): cleavage stimulation factor subunit 2 isoform X1 [K14407]
cstf3 (106510927): cleavage stimulation factor subunit 3 [K14408]
smg7 (106531544): protein SMG7 [K14409]
msi2b (106516439): RNA-binding protein Musashi homolog 2 isoform X1 [K14411]
dazap1 (106516768): DAZ-associated protein 1 isoform X1 [K14411]
msi1 (106518402): RNA-binding protein Musashi homolog 1 [K14411]
106536871: RNA-binding protein Musashi homolog 1 [K14411]
hbs1l (106524889): HBS1-like protein [K14416]
wdr82 (106516201): WD repeat-containing protein 82 [K14962]
106536131: twinfilin-2-like [K14962]
106511150: pre-mRNA 3' end processing protein WDR33-like [K15542]
106537290: pre-mRNA 3' end processing protein WDR33-like [K15542]
ssu72 (106516155): RNA polymerase II subunit A C-terminal domain phosphatase SSU72 [K15544; EC 3.1.3.16]
106513340: ATP-dependent RNA helicase DDX19B [K18655; EC 5.6.2.7]
106536884: ATP-dependent RNA helicase DDX19A-like [K18655; EC 5.6.2.7]
gle1 (106521868): nucleoporin GLE1 [K18723]
tardbpb (106516120): TAR DNA-binding protein 43-like isoform X1 [K23600]
106534252: TAR DNA-binding protein 43-like [K23600]
